EMBL GEMs Sulfurospirillum cavolei UCH003: Cofactor and Prosthetic Group Biosynthesis
Organism: Sulfurospirillum cavolei UCH003
112 reactions and 100 genes.
The model file names no subsystems; reactions are grouped by the subsystem or pathway that their identifiers have in BiGG, VMH, KEGG or MetaCyc, so a group may be only a fragment of its pathway.

1. 4-amino-4-deoxychorismate synthase, EC 2.6.1.85
   Chorismate + L-Glutamine → 4-amino-4-deoxychorismate + L-Glutamate  (cytosol)
   Genes: WP_060825526.1 or (WP_041962165.1 and WP_060826934.1)

2. 4-aminobenzoate synthase, EC 4.1.3.38
   4-amino-4-deoxychorismate → 4-Aminobenzoate + H+ + Pyruvate  (cytosol)
   Genes: WP_060825526.1 or WP_060825809.1

3. 1-deoxy-D-xylulose 5-phosphate synthase, EC 2.2.1.7
   Glyceraldehyde 3-phosphate + H+ + Pyruvate → CO2 + 1-deoxy-D-xylulose 5-phosphate  (cytosol)
   Genes: WP_060826767.1

4. 1-deoxy-D-xylulose reductoisomerase, EC 1.1.1.267
   1-deoxy-D-xylulose 5-phosphate + H+ + NADPH → 2-C-methyl-D-erythritol 4-phosphate + NADP+  (cytosol)
   Genes: WP_060824970.1

5. 2-C-methyl-D-erythritol 4-phosphate cytidylyltransferase, EC 2.7.7.60
   2-C-methyl-D-erythritol 4-phosphate + CTP + H+ → 4-(cytidine 5'-diphospho)-2-C-methyl-D-erythritol + Diphosphate  (cytosol)
   Genes: WP_060826925.1

6. 4-(cytidine 5'-diphospho)-2-C-methyl-D-erythritol kinase, EC 2.7.1.148
   4-(cytidine 5'-diphospho)-2-C-methyl-D-erythritol + ATP → 2-phospho-4-(cytidine 5'-diphospho)-2-C-methyl-D-erythritol + ADP + H+  (cytosol)
   Genes: WP_060825531.1

7. 2-C-methyl-D-erythritol 2,4-cyclodiphosphate synthase, EC 4.6.1.12
   2-phospho-4-(cytidine 5'-diphospho)-2-C-methyl-D-erythritol → 2-C-methyl-D-erythritol 2,4-cyclodiphosphate + CMP  (cytosol)
   Genes: WP_060826925.1

8. Pyridoxine 5'-phosphate synthase
   1-deoxy-D-xylulose 5-phosphate + NAD+ + O-Phospho-4-hydroxy-L-threonine → CO2 + H+ + 2 H2O + NADH + Pyridoxine 5'-phosphate + Phosphate  (cytosol)
   Genes: WP_060825848.1 and WP_060825849.1

9. Pyridoxine 5'-phosphate oxidase, EC 1.4.3.5
   O2 + Pyridoxine 5'-phosphate → Hydrogen peroxide + Pyridoxal 5'-phosphate  (cytosol)
   Genes: WP_039673947.1

10. D-alanine transaminase
   D-Alanine + Pyridoxal 5'-phosphate → Pyridoxamine 5'-phosphate + Pyruvate  (cytosol)
   Genes: WP_060826254.1

11. Pyridoxamine 5'-phosphate oxidase, EC 1.4.3.5
   H2O + O2 + Pyridoxamine 5'-phosphate → Hydrogen peroxide + Ammonium + Pyridoxal 5'-phosphate  (cytosol)
   Genes: WP_039673947.1

12. Alanine transaminase
   L-Alanine + Pyridoxal 5'-phosphate → Pyridoxamine 5'-phosphate + Pyruvate  (cytosol)
   Genes: WP_060826254.1

13. Thiazole phosphate synthesis
   ATP + L-Cysteine + 1-deoxy-D-xylulose 5-phosphate + L-Tyrosine → 4-Methyl-5-(2-phosphoethyl)-thiazole + L-Alanine + AMP + CO2 + H+ + H2O + Diphosphate + 4-Hydroxy-benzyl alcohol  (cytosol)
   Genes: WP_060826958.1 or WP_082709181.1

14. Thiamine-phosphate diphosphorylase, EC 2.5.1.3
   2-Methyl-4-amino-5-hydroxymethylpyrimidine diphosphate + 4-Methyl-5-(2-phosphoethyl)-thiazole + H+ → Diphosphate + Thiamin monophosphate  (cytosol)
   Genes: WP_060826252.1

15. Thiamine-phosphate kinase, EC 2.7.4.16
   ATP + Thiamin monophosphate → ADP + Thiamine diphosphate  (cytosol)
   Genes: WP_060826958.1

16. Acidphosphatase, EC 3.1.3.2
   2 H2O + Thiamine diphosphate → H+ + 2 Phosphate + Thiamin  (cytosol)

17. Thiazole phosphate synthesis
   ATP + Dehydroglycine + 1-deoxy-D-xylulose 5-phosphate + H+ + IscS with bound sulfur + NADPH → 4-Methyl-5-(2-phosphoethyl)-thiazole + AMP + CO2 + 2 H2O + IscS sulfur acceptor protein + NADP+ + Diphosphate  (cytosol)
   Genes: (WP_060825023.1 and WP_060825024.1 and WP_060825080.1 and WP_060826252.1) or (WP_060825024.1 and WP_060825080.1 and WP_060826252.1 and WP_060826535.1)

18. ISC Cysteine desulfuration
   L-Cysteine + IscS sulfur acceptor protein → L-Alanine + IscS with bound sulfur  (cytosol)
   Genes: WP_060825080.1

19. ISC [2Fe-2S] regeneration
   [2Fe-1S] desulfurated iron-sulfur cluster + IscS with bound sulfur + IscU scaffold protein → 4 H+ + IscS sulfur acceptor protein + IscU with bound [2Fe-2S] cluster  (cytosol)
   Genes: WP_060825080.1 and WP_060825081.1

20. ISC [2Fe-2S] Synthesis II
   FADH2 + 2 Fe2+ + 2 IscS with bound sulfur + IscU with bound [2Fe-2S] cluster → FAD + 6 H+ + 2 IscS sulfur acceptor protein + IscU with two bound [2Fe-2S] clusters  (cytosol)
   Genes: WP_060825080.1 and WP_060825081.1

21. ISC [4Fe-4S] Reduction
   FADH2 + 2 H+ + IscU with two bound [2Fe-2S] clusters → FAD + IscU with bound [4Fe-4S] cluster  (cytosol)
   Genes: WP_060825080.1 and WP_060825081.1

22. ISC [4Fe-4S] Transfer
   4 H+ + IscU with bound [4Fe-4S] cluster → [4Fe-4S] iron-sulfur cluster + IscU scaffold protein  (cytosol)
   Genes: WP_060825080.1 and WP_060825081.1

23. Lipoate synthase
   [4Fe-4S] iron-sulfur cluster + 2 S-Adenosyl-L-methionine + H+ + NAD+ + Octanoate (protein bound) → [2Fe-2S] iron-sulfur cluster + 2 5'-Deoxyadenosine + 2 Fe2+ + Lipoate (protein bound) + 2 L-Methionine + NADH  (cytosol)

24. Biotin synthase
   [2Fe-2S] iron-sulfur cluster + S-Adenosyl-L-methionine + Dethiobiotin → [2Fe-1S] desulfurated iron-sulfur cluster + Biotin + 5'-Deoxyadenosine + H+ + L-Methionine  (cytosol)

25. Biotin synthase, EC 2.8.1.6
   Dethiobiotin + 2 Sulfur ⇌ Biotin + Hydrogen sulfide  (cytosol)
   Genes: WP_060826327.1

26. 5'-deoxyadenosine nuclosidase
   5'-Deoxyadenosine + H2O → 5'-deoxyribose + Adenine  (cytosol)

27. Ferrochelatase, EC 4.99.1.1
   Fe2+ + Protoporphyrin → 2 H+ + Protoheme  (cytosol)
   Genes: WP_060825503.1

28. Sirohydrochlorin ferrochelatase, EC 4.99.1.4
   Fe2+ + Sirohydrochlorin → 3 H+ + Siroheme  (cytosol)
   Genes: WP_060825020.1

29. ISC [2Fe-2S] Transfer
   4 H+ + IscU with bound [2Fe-2S] cluster → [2Fe-2S] iron-sulfur cluster + IscU scaffold protein  (cytosol)
   Genes: WP_060825080.1 and WP_060825081.1

30. MoaD sulfuration (nadh, assumed)
   IscS with bound sulfur + MoaD Protein with bound AMP + NADH → AMP + IscS sulfur acceptor protein + MoaD Protein with thiocarboxylate + NAD+  (cytosol)

31. Molybdopterin synthase
   Cyclic pyranopterin monophosphate + Cu2+ + 2 MoaD Protein with thiocarboxylate → 5 H+ + 2 MoaD Protein with carboxylate + Molybdopterin  (cytosol)

32. Molybdopterin synthase sulfurylase
   ATP + H+ + MoaD Protein with carboxylate → MoaD Protein with bound AMP + Diphosphate  (cytosol)
   Genes: WP_060826108.1 or WP_060826781.1

33. Molybdopterin adenylyltransferase, EC 2.7.7.75
   ATP + H+ + Molybdopterin → Adenylated molybdopterin + Diphosphate  (cytosol)
   Genes: WP_039672624.1

34. Bis-molybdenum cofactor synthase
   Molybdenum cofactor + Adenylated molybdopterin → AMP + Bis-molybdenum cofactor + Cu2+  (cytosol)
   Genes: WP_060825084.1 or WP_060825829.1 or WP_060826805.1

35. Bis-molybdopterin guanine dinucleotide synthase (single GDP)
   Bis-molybdenum cofactor + GTP + H+ → Bis-molybdopterin mono-guanine dinucleotide + Diphosphate  (cytosol)
   Genes: WP_060826105.1 or WP_060826396.1

36. Bis-molybdopterin guanine dinucleotide synthase
   Bis-molybdopterin mono-guanine dinucleotide + GTP + H+ → Bis-molybdopterin guanine dinucleotide + Diphosphate  (cytosol)
   Genes: WP_060826105.1 or WP_060826396.1

37. Molybdenum cofactor synthase
   2 H+ + Molybdate + Adenylated molybdopterin → AMP + Cu2+ + H2O + Molybdenum cofactor  (cytosol)
   Genes: WP_060825084.1 or WP_060825829.1 or WP_060826805.1

38. Dihydrofolate synthase, EC 6.3.2.17
   ATP + Dihydropteroate + L-Glutamate → ADP + 7,8-Dihydrofolate + H+ + Phosphate  (cytosol)
   Genes: WP_060825542.1

39. Dihydrofolate reductase, EC 1.5.1.3
   7,8-Dihydrofolate + H+ + NADPH ⇌ NADP+ + 5,6,7,8-Tetrahydrofolate  (cytosol)

40. Glutamyl-tRNA synthetase, EC 6.1.1.24
   ATP + L-Glutamate + TRNA (Glu) → AMP + L-Glutamyl-tRNA(Glu) + Diphosphate  (cytosol)
   Genes: WP_060825010.1 and WP_082709187.1

41. Glutamyl-tRNA reductase, EC 1.2.1.70
   L-Glutamyl-tRNA(Glu) + H+ + NADPH → L-Glutamate 1-semialdehyde + NADP+ + TRNA (Glu)  (cytosol)
   Genes: WP_060825764.1

42. Glutamate-1-semialdehyde aminotransferase, EC 5.4.3.8
   L-Glutamate 1-semialdehyde ⇌ 5-Amino-4-oxopentanoate  (cytosol)
   Genes: WP_060826224.1

43. Porphobilinogen synthase, EC 4.2.1.24
   2 5-Amino-4-oxopentanoate → H+ + 2 H2O + Porphobilinogen  (cytosol)
   Genes: WP_060826612.1

44. Hydroxymethylbilane synthase, EC 4.3.1.8
   H2O + 4 Porphobilinogen → Hydroxymethylbilane + 4 Ammonium  (cytosol)
   Genes: WP_039672598.1

45. Uroporphyrinogen-III synthase, EC 4.2.1.75
   Hydroxymethylbilane → H2O + Uroporphyrinogen III  (cytosol)
   Genes: WP_082709191.1

46. Uroporphyrinogen methyltransferase, EC 2.1.1.107
   2 S-Adenosyl-L-methionine + Uroporphyrinogen III → 2 S-Adenosyl-L-homocysteine + Dihydrosirohydrochlorin + H+  (cytosol)
   Genes: WP_060825020.1

47. Sirohydrochlorin dehydrogenase (NAD), EC 1.3.1.76
   Dihydrosirohydrochlorin + NAD+ → H+ + NADH + Sirohydrochlorin  (cytosol)
   Genes: WP_060825020.1

48. Uroporphyrinogen decarboxylase (uroporphyrinogen III), EC 4.1.1.37
   4 H+ + Uroporphyrinogen III → 4 CO2 + Coproporphyrinogen III  (cytosol)
   Genes: WP_060826697.1

49. Coproporphyrinogen oxidase (O2 required), EC 1.3.3.3
   Coproporphyrinogen III + 2 H+ + O2 → 2 CO2 + 2 H2O + Protoporphyrinogen IX  (cytosol)
   Genes: WP_060826118.1 or WP_060826734.1 or (WP_060825733.1 and WP_060826609.1)

50. Protoporphyrinogen oxidase (aerobic), EC 1.3.3.4
   1.5 O2 + Protoporphyrinogen IX → 3 H2O + Protoporphyrin  (cytosol)
   Genes: WP_060825691.1 or WP_060826119.1

51. O-Phospho-4-hydroxy-L-threonine:2-oxoglutarate aminotransferase, EC 2.6.1.52
   L-Glutamate + 2-Oxo-3-hydroxy-4-phosphobutanoate ⇌ 2-Oxoglutarate + O-Phospho-4-hydroxy-L-threonine  (cytosol)

52. S-adenosylmethione:2-demthylmenaquinole methyltransferase (menaquinone 8), EC 2.1.1.163
   2-Demethylmenaquinol 8 + S-Adenosyl-L-methionine → S-Adenosyl-L-homocysteine + H+ + Menaquinol 8  (cytosol)
   Genes: WP_060826375.1

53. 4-amino-2-methyl-5-phosphomethylpyrimidine synthetase
   5-amino-1-(5-phospho-D-ribosyl)imidazole + H2O → 4-Amino-2-methyl-5-phosphomethylpyrimidine + 2 Formate + 4 H+  (cytosol)
   Genes: WP_060826493.1

54. Phosphomethylpyrimidine kinase, EC 2.7.4.7
   4-Amino-2-methyl-5-phosphomethylpyrimidine + ATP → 2-Methyl-4-amino-5-hydroxymethylpyrimidine diphosphate + ADP  (cytosol)
   Genes: WP_060826016.1 or WP_060826252.1

55. 4-amino-2-methyl-5-phosphomethylpyrimidine synthetase
   5-amino-1-(5-phospho-D-ribosyl)imidazole + H2O + NAD+ → 4-Amino-2-methyl-5-phosphomethylpyrimidine + 2 Formate + 3 H+ + NADH  (cytosol)
   Genes: WP_060826493.1

56. 5-amino-6-(5-phosphoribosylamino)uracil reductase, EC 1.1.1.193
   5-Amino-6-(5'-phosphoribosylamino)uracil + H+ + NADPH → 5-Amino-6-(5'-phosphoribitylamino)uracil + NADP+  (cytosol)
   Genes: WP_060826752.1

57. Pyrimidine phosphatase, EC 3.1.3.-
   5-Amino-6-(5'-phosphoribitylamino)uracil + H2O → 4-(1-D-Ribitylamino)-5-aminouracil + Phosphate  (cytosol)

58. Riboflavin synthase, EC 2.5.1.78
   4-(1-D-Ribitylamino)-5-aminouracil + 3,4-dihydroxy-2-butanone 4-phosphate → 6,7-Dimethyl-8-(1-D-ribityl)lumazine + 2 H2O + Phosphate  (cytosol)
   Genes: WP_039674194.1 and WP_041962276.1

59. Riboflavin synthase, EC 2.5.1.9
   2 6,7-Dimethyl-8-(1-D-ribityl)lumazine → 4-(1-D-Ribitylamino)-5-aminouracil + Riboflavin  (cytosol)
   Genes: WP_039674194.1 and WP_041962276.1

60. Riboflavin kinase, EC 2.7.1.26
   ATP + Riboflavin → ADP + FMN + H+  (cytosol)
   Genes: WP_060825740.1

61. FMN adenylyltransferase, EC 2.7.7.2
   ATP + FMN + H+ → FAD + Diphosphate  (cytosol)
   Genes: WP_060825740.1

62. FMN reductase, EC 1.5.1.42
   FMN + H+ + NADH → Reduced FMN + NAD+  (cytosol)
   Genes: WP_060826434.1

63. Aspartate 1-decarboxylase, EC 4.1.1.15
   L-Aspartate + H+ → Beta-Alanine + CO2  (cytosol)
   Genes: WP_060825273.1

64. Pantothenate synthase, EC 6.3.2.1
   Beta-Alanine + ATP + (R)-Pantoate → AMP + H+ + (R)-Pantothenate + Diphosphate  (cytosol)
   Genes: WP_060826567.1

65. Pantothenate kinase, EC 2.7.1.33
   ATP + (R)-Pantothenate → D-4'-Phosphopantothenate + ADP + H+  (cytosol)
   Genes: WP_060826475.1

66. Phosphopantothenate-cysteine ligase, EC 6.3.2.5
   D-4'-Phosphopantothenate + CTP + L-Cysteine → N-((R)-4-Phosphopantothenoyl)-L-cysteine + CMP + H+ + Diphosphate  (cytosol)
   Genes: WP_060825971.1

67. Phosphopantothenoylcysteine decarboxylase, EC 4.1.1.36
   N-((R)-4-Phosphopantothenoyl)-L-cysteine + H+ → CO2 + Pantetheine 4'-phosphate  (cytosol)
   Genes: WP_060825971.1

68. Pantetheine-phosphate adenylyltransferase, EC 2.7.7.3
   ATP + H+ + Pantetheine 4'-phosphate → Dephospho-CoA + Diphosphate  (cytosol)
   Genes: WP_039674844.1

69. Dephospho-CoA kinase, EC 2.7.1.24
   ATP + Dephospho-CoA → ADP + CoA + H+  (cytosol)
   Genes: WP_060826871.1

70. L-aspartate oxidase
   L-Aspartate + Ubiquinone-8 → H+ + Iminoaspartate + Ubiquinol-8  (cytosol)
   Genes: WP_060826469.1

71. Quinolinate synthase, EC 2.5.1.72
   Dihydroxyacetone phosphate + Iminoaspartate → 2 H2O + Phosphate + Quinolinate  (cytosol)
   Genes: WP_060826757.1

72. Nicotinate-nucleotide diphosphorylase (carboxylating), EC 2.4.2.19
   2 H+ + 5-Phospho-alpha-D-ribose 1-diphosphate + Quinolinate → CO2 + Nicotinate D-ribonucleotide + Diphosphate  (cytosol)
   Genes: WP_039671994.1 or WP_060825450.1

73. L-aspartate oxidase, EC 1.5.99
   L-Aspartate + Fumarate → H+ + Iminoaspartate + Succinate  (cytosol)
   Genes: WP_060826469.1

74. L-aspartate oxidase, EC 1.4.3.16
   L-Aspartate + O2 → H+ + Hydrogen peroxide + Iminoaspartate  (cytosol)
   Genes: WP_060826469.1

75. Biotin synthase (ala-L producing)
   L-Cysteine + Dethiobiotin → L-Alanine + Biotin + 2 H+  (cytosol)
   Genes: WP_060824984.1

76. Cyclic pyranopterin monophosphate synthase, EC 4.1.99.18
   GTP + H2O → Cyclic pyranopterin monophosphate + Diphosphate  (cytosol)
   Genes: (WP_039671919.1 and WP_060824960.1) or (WP_060824960.1 and WP_060825654.1)

77. 3,4-Dihydroxy-2-butanone-4-phosphate synthase, EC 4.1.99.12
   D-Ribulose 5-phosphate → 3,4-dihydroxy-2-butanone 4-phosphate + Formate + H+  (cytosol)
   Genes: WP_041961808.1 or WP_060826613.1 or WP_060826722.1

78. 1,4-dihydroxy-2-napthoyl-CoA synthase
   H+ + O-Succinylbenzoyl-CoA → 1,4-dihydroxy-2-napthoyl-CoA + H2O  (cytosol)

79. 1,4-dihydroxy-2-napthoyl-CoA thioesterase
   1,4-dihydroxy-2-napthoyl-CoA + H2O → CoA + 1,4-Dihydroxy-2-naphthoate + H+  (cytosol)
   Genes: WP_039674689.1

80. 1,4-dihydroxy-2-naphthoate octaprenyltransferase
   1,4-Dihydroxy-2-naphthoate + All-trans-Octaprenyl diphosphate → 2-Demethylmenaquinone 8 + CO2 + H+ + Diphosphate  (cytosol)

81. S-adenosylmethione:2-demethylmenaquinone methyltransferase
   2-Demethylmenaquinone 8 + S-Adenosyl-L-methionine → S-Adenosyl-L-homocysteine + H+ + Menaquinone 8  (cytosol)
   Genes: WP_041963368.1 or WP_060826375.1

82. L-aspartate oxidase
   L-Aspartate + Menaquinone 8 → H+ + Iminoaspartate + Menaquinol 8  (cytosol)
   Genes: WP_060826469.1

83. 1-hydroxy-2-methyl-2-(E)-butenyl 4-diphosphate reductase (dmpp), EC 1.17.1.2
   H+ + 1-hydroxy-2-methyl-2-(E)-butenyl 4-diphosphate + NADH → Dimethylallyl diphosphate + H2O + NAD+  (cytosol)
   Genes: WP_060826454.1 or WP_060826455.1

84. Dimethylallyltranstransferase, EC 2.5.1.1
   Dimethylallyl diphosphate + Isopentenyl diphosphate → Geranyl diphosphate + Diphosphate  (cytosol)
   Genes: WP_039673476.1

85. Geranyltranstransferase, EC 2.5.1.10
   Geranyl diphosphate + Isopentenyl diphosphate → Farnesyl diphosphate + Diphosphate  (cytosol)
   Genes: WP_039673476.1

86. Octaprenyl pyrophosphate synthase, EC 2.5.1.90
   Farnesyl diphosphate + 5 Isopentenyl diphosphate → All-trans-Octaprenyl diphosphate + 5 Diphosphate  (cytosol)
   Genes: WP_082709154.1

87. Hydroxybenzoate octaprenyltransferase, EC 2.5.1.39
   4-Hydroxybenzoate + All-trans-Octaprenyl diphosphate → 3-Octaprenyl-4-hydroxybenzoate + Diphosphate  (cytosol)
   Genes: WP_060826809.1

88. Octaprenyl-hydroxybenzoate decarboxylase, EC 4.1.1.98
   3-Octaprenyl-4-hydroxybenzoate + H+ → 2-Octaprenylphenol + CO2  (cytosol)
   Genes: WP_060825767.1 or WP_060825832.1

89. 2-Octaprenylphenol hydroxylase
   2-Octaprenylphenol + 0.5 O2 → 2-Octaprenyl-6-hydroxyphenol  (cytosol)

90. Undecaprenyl diphosphate synthase, EC 2.5.1, 2.5.1.31, 2.5.1.
   Farnesyl diphosphate + 8 Isopentenyl diphosphate → 8 Diphosphate + Undecaprenyl diphosphate  (cytosol)
   Genes: WP_039672228.1

91. Erythrose 4-phosphate dehydrogenase, EC 1.2.1.72
   D-Erythrose 4-phosphate + H2O + NAD+ ⇌ 4-Phospho-D-erythronate + 2 H+ + NADH  (cytosol)
   Genes: WP_060826577.1

92. Erythronate 4-phosphate (4per) dehydrogenase, EC 1.1.1.290
   4-Phospho-D-erythronate + NAD+ ⇌ H+ + NADH + 2-Oxo-3-hydroxy-4-phosphobutanoate  (cytosol)

93. GDP diphosphokinase, EC 2.7.6.5
   ATP + GDP → AMP + H+ + Guanosine 3',5'-bis(diphosphate)  (cytosol)
   Genes: WP_060826419.1

94. Guanosine-3',5'-bis(diphosphate) 3'-diphosphatase, EC 3.1.7.2
   H2O + Guanosine 3',5'-bis(diphosphate) → GDP + Diphosphate  (cytosol)

95. Glutathione oxidoreductase, EC 1.8.1.7
   Oxidized glutathione + H+ + NADPH ⇌ 2 Reduced glutathione + NADP+  (cytosol)

96. GTP cyclohydrolase I, EC 3.5.4.16
   GTP + H2O → 2-Amino-4-hydroxy-6-(erythro-1,2,3-trihydroxypropyl)dihydropteridine triphosphate + Formate + H+  (cytosol)
   Genes: WP_039671798.1 or WP_039673935.1

97. Dihydroneopterin triphosphate pyrophosphatase, EC 3.6.1.67
   2-Amino-4-hydroxy-6-(erythro-1,2,3-trihydroxypropyl)dihydropteridine triphosphate + H2O → Dihydroneopterin monophosphate + H+ + Diphosphate  (cytosol)
   Genes: WP_039672696.1 or WP_060825379.1 or WP_060825597.1

98. Dihydroneopterin monophosphate dephosphorylase, EC 3.6.1.-
   Dihydroneopterin monophosphate + H2O → Dihydroneopterin + Phosphate  (cytosol)
   Genes: WP_039672696.1 or WP_060825379.1 or WP_060825597.1

99. GTP diphosphokinase, EC 2.7.6.5
   ATP + GTP → AMP + Guanosine 3'-diphosphate 5'-triphosphate + H+  (cytosol)
   Genes: WP_060825048.1 or WP_060826419.1

100. Guanosine 3'-diphosphate 5'-triphosphate 3'-diphosphatase, EC 3.1.7.2
   Guanosine 3'-diphosphate 5'-triphosphate + H2O → GTP + Diphosphate  (cytosol)

101. Hydroxyethylthiazole kinase, EC 2.7.1.50
   4-Methyl-5-(2-hydroxyethyl)-thiazole + ATP → 4-Methyl-5-(2-phosphoethyl)-thiazole + ADP + H+  (cytosol)
   Genes: WP_060826014.1

102. Hydroxymethylpyrimidine kinase (ATP), EC 2.7.1.49
   4-Amino-5-hydroxymethyl-2-methylpyrimidine + ATP → 4-Amino-2-methyl-5-phosphomethylpyrimidine + ADP + H+  (cytosol)
   Genes: WP_060826016.1 or WP_060826252.1

103. 1-hydroxy-2-methyl-2-(E)-butenyl 4-diphosphate reductase (ipdp), EC 1.17.1.2
   H+ + 1-hydroxy-2-methyl-2-(E)-butenyl 4-diphosphate + NADH → H2O + Isopentenyl diphosphate + NAD+  (cytosol)
   Genes: WP_060826454.1 or WP_060826455.1

104. Lipoyl(octanoyl) transferase
   H+ + Octanoyl-ACP (n-C8:0ACP) → Acyl carrier protein + Octanoate (protein bound)  (cytosol)

105. 3-methyl-2-oxobutanoate hydroxymethyltransferase, EC 2.1.2.11
   3-Methyl-2-oxobutanoate + H2O + 5,10-Methylenetetrahydrofolate → 2-Dehydropantoate + 5,6,7,8-Tetrahydrofolate  (cytosol)
   Genes: WP_060826587.1

106. 2-dehydropantoate 2-reductase, EC 1.1.1.169
   2-Dehydropantoate + H+ + NADPH → NADP+ + (R)-Pantoate  (cytosol)
   Genes: WP_039675160.1 or WP_060825759.1

107. NAD diphosphatase, EC 3.6.1.9
   H2O + NAD+ → AMP + 2 H+ + NMN  (cytosol)
   Genes: WP_060825614.1 or WP_060825738.1

108. Nicotinamide-nucleotide adenylyltransferase, EC 2.7.7.18
   ATP + H+ + NMN → NAD+ + Diphosphate  (cytosol)
   Genes: WP_039672206.1

109. NAD kinase, EC 2.7.1.23
   ATP + NAD+ → ADP + H+ + NADP+  (cytosol)
   Genes: WP_060826410.1

110. NAD synthase (nh3), EC 6.3.1.5
   ATP + Deamino-NAD+ + Ammonium → AMP + H+ + NAD+ + Diphosphate  (cytosol)
   Genes: WP_060825751.1

111. Nicotinamidase, EC 3.5.1.19
   H2O + Nicotinamide → Nicotinate + Ammonium  (cytosol)
   Genes: WP_039675223.1

112. Tyrosine lyase, EC 4.1.99.19
   S-Adenosyl-L-methionine + NADPH + L-Tyrosine → P-Cresol + 5'-Deoxyadenosine + Dehydroglycine + H+ + L-Methionine + NADP+  (cytosol)
   Genes: WP_060825075.1